Campylobacter jejuni ZP3204
===========================

Carbohydrate-active enzymes of this genome, by CAZy family (locus or protein name [GenBank protein]).
Taxonomy ID: 197
Lineage: cellular organisms; Bacteria; Pseudomonadati; Campylobacterota; Epsilonproteobacteria; Campylobacterales; Campylobacteraceae; Campylobacter
Glycoside Hydrolases (GH) in 3 proteins; GlycosylTransferases (GT) in 25 proteins; Carbohydrate Esterases (CE) in 1 proteins; Carbohydrate-Binding Modules (CBM) in 2 proteins

GH23 (1): BLD40_04505 [APB40384.1]
GH23+CBM50 (1): BLD40_03575 [APB39289.1]
GHnc (1): BLD40_08340 [APB40155.1]
GT2 (4): BLD40_07910 [APB40072.1]; BLD40_06370 [APB39788.1]; BLD40_06460 [APB39803.1]; BLD40_06410 [APB39796.1]
GT2+CBM47 (1): BLD40_07900 [APB40070.1]
GT2+GT2 (1): BLD40_06405 [APB39795.1]
GT4 (3): BLD40_06375 [APB39789.1]; BLD40_06365 [APB39787.1]; BLD40_06355 [APB39785.1]
GT9 (2): BLD40_06465 [APB39804.1]; BLD40_06395 [APB39793.1]
GT19 (1): BLD40_01470 [APB38906.1]
GT28 (1): BLD40_05930 [APB39703.1]
GT30 (1): BLD40_03860 [APB39339.1]
GT32 (3): BLD40_06415 [APB39797.1]; BLD40_06450 (fragment) [APB39801.1]; BLD40_06455 (fragment) [APB39802.1]
GT42 (1): BLD40_06430 [APB39798.1]
GT51 (1): BLD40_02915 [APB39167.1]
GT66 (1): BLD40_06360 [APB39786.1]
GT107+GT107 (1): BLD40_07760 [APB40045.1]
GT119 (2): BLD40_07120 [APB39931.1]; BLD40_05925 [APB39702.1]
GTnc (2): BLD40_07915 [APB40073.1]; BLD40_07275 [APB39958.1]
CE11 (1): BLD40_00790 [APB38782.1]